Organism: Sulfitobacter sediminilitoris. Proteins placed by automatic annotation (unreviewed entries).

Other members. Genes: fahA (GV827_11880, A0A6P0CA51)

Pathway: L-phenylalanine degradation (amino-acid degradation) in Sulfitobacter sediminilitoris.
